Riboflavin metabolism - Bartonella bacilliformis
KEGG pathway bbk00740
Organism: Bartonella bacilliformis (Prokaryotes > Bacteria > Alphaproteobacteria > Bartonella)
Projected from a reference pathway through KEGG orthologs, so not all of it need apply to this organism.
Class: Metabolism > Metabolism of cofactors and vitamins

Riboflavin biosynthesis, plants and bacteria, GTP => riboflavin/FMN/FAD (module M00125, partly present)
1) GTP => 2,5-Diamino-6-(5-phospho-D-ribosylamino)pyrimidin-4(3H)-one. GTP + 4 H2O <=> Formate + 2,5-Diamino-6-(5-phospho-D-ribosylamino)pyrimidin-4(3H)-one + 2 Orthophosphate (R00425, EC 3.5.4.25). Catalysed by 3,4-dihydroxy 2-butanone 4-phosphate synthase / GTP cyclohydrolase II: ribBA (BARBAKC583_0398).
2) 2,5-Diamino-6-(5-phospho-D-ribosylamino)pyrimidin-4(3H)-one => 5-Amino-6-(5'-phosphoribosylamino)uracil. 2,5-Diamino-6-(5-phospho-D-ribosylamino)pyrimidin-4(3H)-one + H2O <=> 5-Amino-6-(5'-phosphoribosylamino)uracil + Ammonia (R03459, EC 3.5.4.26). Catalysed by diaminohydroxyphosphoribosylaminopyrimidine deaminase / 5-amino-6-(5-phosphoribosylamino)uracil reductase: ribD (BARBAKC583_0631).
3) 5-Amino-6-(5'-phosphoribosylamino)uracil => 5-Amino-6-(5'-phospho-D-ribitylamino)uracil. 5-Amino-6-(5'-phospho-D-ribitylamino)uracil + NADP+ <=> 5-Amino-6-(5'-phosphoribosylamino)uracil + NADPH + H+ (R03458, EC 1.1.1.193). Catalysed by diaminohydroxyphosphoribosylaminopyrimidine deaminase / 5-amino-6-(5-phosphoribosylamino)uracil reductase: ribD.
4) 5-Amino-6-(5'-phospho-D-ribitylamino)uracil => 5-Amino-6-(1-D-ribitylamino)uracil. Reaction R07280. No gene is listed for this step.
5) New starting compound: D-Ribulose 5-phosphate => L-3,4-Dihydroxybutan-2-one 4-phosphate. D-Ribulose 5-phosphate <=> L-3,4-Dihydroxybutan-2-one 4-phosphate + Formate (R07281, EC 4.1.99.12). Catalysed by 3,4-dihydroxy 2-butanone 4-phosphate synthase / GTP cyclohydrolase II: ribBA.
6) 5-Amino-6-(1-D-ribitylamino)uracil + L-3,4-Dihydroxybutan-2-one 4-phosphate => 6,7-Dimethyl-8-(D-ribityl)lumazine. 5-Amino-6-(1-D-ribitylamino)uracil + L-3,4-Dihydroxybutan-2-one 4-phosphate <=> 6,7-Dimethyl-8-(D-ribityl)lumazine + 2 H2O + Orthophosphate (R04457, EC 2.5.1.78). Catalysed by 6,7-dimethyl-8-ribityllumazine synthase: ribH (BARBAKC583_0633).
7) 6,7-Dimethyl-8-(D-ribityl)lumazine => Riboflavin. 2 6,7-Dimethyl-8-(D-ribityl)lumazine <=> Riboflavin + 5-Amino-6-(1-D-ribitylamino)uracil (R00066, EC 2.5.1.9). Catalysed by riboflavin synthase: ribE (BARBAKC583_0632).
8) Riboflavin => FMN. ATP + Riboflavin <=> ADP + FMN (R00549, EC 2.7.1.26). Catalysed by riboflavin kinase / FMN adenylyltransferase: ribF (BARBAKC583_1163).
9) FMN => FAD. ATP + FMN <=> Diphosphate + FAD (R00161, EC 2.7.7.2). Catalysed by riboflavin kinase / FMN adenylyltransferase: ribF.

Compounds on the reference map, across all species
FAD; GTP; FMN; D-Ribulose 5-phosphate; Dimethylallyl diphosphate; Riboflavin; Ribitol; Reduced riboflavin; 5-Amino-6-(5'-phosphoribosylamino)uracil; 2,5-Diamino-6-(5-phospho-D-ribosylamino)pyrimidin-4(3H)-one; FADH2; Prenol; Lumichrome; Reduced FMN; Dimethylbenzimidazole; 6,7-Dimethyl-8-(D-ribityl)lumazine; 5-Amino-6-(5'-phospho-D-ribitylamino)uracil; 5-Amino-6-(1-D-ribitylamino)uracil; 7-Hydroxy-6-methyl-8-ribityllumazine; L-3,4-Dihydroxybutan-2-one 4-phosphate; 2-Amino-5-formylamino-6-(5-phospho-D-ribosylamino)pyrimidin-4(3H)-one; 2,5-Diamino-6-(5-phospho-D-ribitylamino)pyrimidin-4(3H)-one; Dimethylallyl phosphate; Prenylated FMNH2

Related pathways
- Pentose phosphate pathway; Pentose and glucuronate interconversions; Purine metabolism; Porphyrin metabolism; Terpenoid backbone biosynthesis
